One subsystem of EMBL GEMs Anaplasma marginale str Florida, a genome-scale metabolic model of Anaplasma marginale str Florida: 18 reactions and 1 gene.
The model file names no subsystems; reactions are grouped by the subsystem or pathway that their identifiers have in BiGG, VMH, KEGG or MetaCyc, so a group may be only a fragment of its pathway.

- L-alanine-D-glutamate-meso-2,6-diaminoheptanedioate [extracellular space] <=> L-alanine-D-glutamate-meso-2,6-diaminoheptanedioate [periplasm]. LalaDgluMdap (tripeptide) transport via diffusion (extracellular to periplasm), no gene assigned.
- N-Acetyl-D-glucosamine(anhydrous)N-Acetylmuramic acid [extracellular space] <=> N-Acetyl-D-glucosamine(anhydrous)N-Acetylmuramic acid [periplasm]. GlcNAc-anhMurNAc transport via diffusion (extracellular to periplasm), no gene assigned.
- D-Alanine [extracellular space] <=> D-Alanine [periplasm]. D-Alanine transport via diffusion (extracellular to periplasm), no gene assigned.
- Fe3+ [extracellular space] <=> Fe3+ [periplasm]. Iron (III) transport via diffusion (extracellular to periplasm), no gene assigned.
- Sn-Glycero-3-phosphoethanolamine [extracellular space] <=> Sn-Glycero-3-phosphoethanolamine [periplasm]. Glycero-3-phosphoethanolamine transport via diffusion (extracellular to periplasm), no gene assigned.
- Glycerophosphoglycerol [extracellular space] <=> Glycerophosphoglycerol [periplasm]. Glycerophoglycerol transport via diffusion (extracellular to periplasm), no gene assigned.
- Beta D-Galactose [extracellular space] <=> Beta D-Galactose [periplasm]. Beta D-galactose transport via diffusion (extracellular to periplasm), no gene assigned.
- D-Galactose [extracellular space] <=> D-Galactose [periplasm]. D-galactose transport via diffusion (extracellular to periplasm), no gene assigned.
- Glycine betaine [extracellular space] <=> Glycine betaine [periplasm]. Glycine betaine transport via diffusion (extracellular to periplasm), no gene assigned.
- Glycerol [extracellular space] <=> Glycerol [periplasm]. Glycerol transport via diffusion (extracellular to periplasm), no gene assigned.
- H2O [extracellular space] <=> H2O [periplasm]. H2O transport via diffusion (extracellular to periplasm), encoded by WP_010265113.1 (can also be spontaneous).
- Hexanoate (n-C6:0) [extracellular space] <=> Hexanoate (n-C6:0) [periplasm]. Hexanoate transport via diffusion (extracellular to periplasm), no gene assigned.
- L-Isoleucine [extracellular space] <=> L-Isoleucine [periplasm]. L-isoleucine transport via diffusion (extracellular to periplasm), no gene assigned.
- Mn2+ [extracellular space] <=> Mn2+ [periplasm]. Manganese (Mn+2) transport via diffusion (extracellular to periplasm), no gene assigned.
- Ammonium [extracellular space] <=> Ammonium [periplasm]. Ammonia transport via diffusion (extracellular to periplasm), spontaneous (no gene).
- Phosphate [extracellular space] <=> Phosphate [periplasm]. Phosphate transport via diffusion (extracellular to periplasm), no gene assigned.
- L-Proline [extracellular space] <=> L-Proline [periplasm]. L-proline transport via diffusion (extracellular to periplasm), no gene assigned.
- Zinc [extracellular space] <=> Zinc [periplasm]. Zinc (Zn+2) transport via diffusion (extracellular to periplasm), no gene assigned.

Subsystem: Transport, Outer Membrane Porin